Organism: Bos taurus

Ligands in cell-cell communication lists:
LGALS9 (Galectin-9): listed by ConnectomeDB2025; inferred from the human pair; PMID 34369876

Receptor: CD180